RNA biosynthesis > RNA polymerase II-dependent transcription > transcription termination > R-loop removal > type-1A topoisomerase (TOP3b)
Helianthus annuus, MapMan bin assignment (PLAZA 5.0)

Identifier: 15.3.6.2.3
Parent bin: RNA biosynthesis > RNA polymerase II-dependent transcription > transcription termination > R-loop removal

Genes assigned to this bin (1):
- HanXRQChr14g0436751
